16bestgem Nannochloropsis gaditana: TCA cycle VIII (Chlamydia)
Organism: Microchloropsis gaditana
6 reactions and 29 genes.

1. 2-oxoglutarate dehydrogenase complex
   2-oxoglutarate + CoA + NAD+ -> succinyl-CoA + CO2 + NADH  (cytosol)
   Genes: (Naga_100117g8) or (Naga_100001g181) or (Naga_100165g9) or (Naga_100050g7) or (Naga_101020g1)

2. Succinate:CoA ligase (ADP-forming)
   succinate + CoA + ATP <-> succinyl-CoA + ADP + phosphate  (cytosol)
   Genes: (Naga_100047g7) or (Naga_100031g28)

3. aspartate aminotransferase
   L-aspartate + 2-oxoglutarate <-> oxaloacetate + L-glutamate  (cytosol)
   Genes: (Naga_100063g5) or (Naga_100041g30) or (Naga_100017g28) or (Naga_100041g30 and Naga_100010g40) or (Naga_100010g40) or (Naga_100003g167) or (Naga_100144g10) or (Naga_100027g55)

4. malate dehydrogenase
   (S)-malate + NAD+ <-> oxaloacetate + NADH + H+  (cytosol)
   Genes: (Naga_101068g1) or (Naga_100008g23) or (Naga_101050g3) or (Naga_100855g2) or (Naga_100256g6)

5. fumarate hydratase
   (S)-malate <-> fumarate + H2O  (cytosol)
   Genes: (Naga_100031g3) or (Naga_100240g2) or (Naga_100111g11) or (Naga_100003g62) or (Naga_100021g21)

6. RXN-14971
   an electron-transfer quinone + succinate <-> an electron-transfer quinol + fumarate  (cytosol)
   Genes: (Naga_100001g42) or (Naga_100024g37) or (Naga_100305g3) or (Naga_100319g6) or (Naga_100015g37)